A KEGG organism pathway
Organism: Nitrospirillum viridazoti (Prokaryotes > Bacteria > Alphaproteobacteria > Nitrospirillum)
Derived from the reference map by orthology, which does not show that the pathway is active here.

Reaction sequence 1
1) Acetyl-CoA <=> Acetyl phosphate. Acetyl-CoA + Orthophosphate <=> CoA + Acetyl phosphate (R00230, EC 2.3.1.8). Catalysed by phosphate acetyltransferase: Y958_15930.
2) Acetyl phosphate <=> Acetate. ATP + Acetate <=> ADP + Acetyl phosphate (R00315, EC 2.7.2.1). Catalysed by acetate kinase: Y958_15925.

Further reactions
* L-Glutamate => 2-Oxoglutarate. L-Glutamate + NAD+ + H2O <=> 2-Oxoglutarate + Ammonia + NADH + H+ (R00243, EC 1.4.1.2). Catalysed by glutamate dehydrogenase: Y958_12990.
* Taurine => 5-L-Glutamyl-taurine. (5-L-Glutamyl)-peptide + Taurine <=> Peptide + 5-L-Glutamyl-taurine (R01687, EC 2.3.2.2). Catalysed by gamma-glutamyltranspeptidase / glutathione hydrolase: ggt (Y958_09675), ggt (Y958_09815).
* L-Alanine <=> Pyruvate. L-Alanine + NAD+ + H2O <=> Pyruvate + Ammonia + NADH + H+ (R00396, EC 1.4.1.1). Catalysed by alanine dehydrogenase: ald (Y958_17155).

Name of this pathway: Taurine and hypotaurine metabolism - Nitrospirillum viridazoti
KEGG pathway nao00430
Class: Metabolism > Metabolism of other amino acids

Modules complete in this genome
* Phosphate acetyltransferase-acetate kinase pathway, acetyl-CoA => acetate (M00579)
